D-alanine biosynthesis in Ferrimicrobium acidiphilum DSM 19497

Class: Amino-acid biosynthesis. Proteins placed by automatic annotation (unreviewed entries).

Sub-pathway: D-alanine from L-alanine
Step 1 of 1: alanine racemase (EC 5.1.1.1). Genes: alr (FEAC_04920, A0A0D8FXR7)
  L-alanine = D-alanine [RHEA:20249]
